A KEGG organism pathway
Organism: Litorimonas sp. RW-G-Af-16 (Prokaryotes > Bacteria > Alphaproteobacteria > Litorimonas)
Genes are placed on KEGG's reference pathway by orthology. The organism may not use every step.
Only part of this genome's gene assignments is listed here.

Reactions:
- Glycine => Ammonia. Glycine + Tetrahydrofolate + NAD+ <=> 5,10-Methylenetetrahydrofolate + Ammonia + CO2 + NADH + H+ (R01221, EC 1.4.1.27). Catalysed by dihydrolipoyl dehydrogenase: lpdA (ACJ3XI_01325), lpdA (ACJ3XI_04175); glycine cleavage system T protein (aminomethyltransferase): gcvT (ACJ3XI_07990).
- Acetate => Acetyl-CoA. ATP + Acetate + CoA <=> AMP + Diphosphate + Acetyl-CoA (R00235, EC 6.2.1.1). Catalysed by acetyl-CoA synthetase: acs (ACJ3XI_07250).

This pathway is Glyoxylate and dicarboxylate metabolism - Litorimonas sp. RW-G-Af-16.
KEGG pathway lij00630
Class: Metabolism > Carbohydrate metabolism
